Urea cycle in Drosophila albomicans

Class: Nitrogen metabolism. Proteins placed by automatic annotation (unreviewed entries).

Sub-pathway: (N(omega)-L-arginino)succinate from L-aspartate and L-citrulline
Step 1 of 1: argininosuccinate synthase (EC 6.3.4.5). Genes: LOC117575995 (A0A6P8XYJ0)
  L-citrulline + L-aspartate + ATP = 2-(N(omega)-L-arginino)succinate + AMP + diphosphate + H(+) [RHEA:10932]

Sub-pathway: L-ornithine and urea from L-arginine
Step 1 of 1: arginase (EC 3.5.3.1). Genes: LOC117578010 (A0A6P8Y696)
  L-arginine + H2O = urea + L-ornithine [RHEA:20569]
